L-histidine degradation into L-glutamate in Vagococcus silagei

Class: Amino-acid degradation. Proteins placed by automatic annotation (unreviewed entries).

Sub-pathway: N-formimidoyl-L-glutamate from L-histidine
Step 1 of 3: histidine ammonia-lyase (EC 4.3.1.3). Genes: hutH (ESZ54_05490, A0A4S3B651)
  L-histidine = trans-urocanate + NH4(+) [RHEA:21232]
Step 2 of 3: urocanate hydratase (EC 4.2.1.49). Genes: ESZ54_05445 (A0A4S3B2T9)
  4-imidazolone-5-propanoate = trans-urocanate + H2O [RHEA:13101]
Step 3 of 3: imidazolonepropionase (EC 3.5.2.7). Genes: hutI (ESZ54_05450, A0A4S3B3I1)
  4-imidazolone-5-propanoate + H2O = N-formimidoyl-L-glutamate [RHEA:23660]

Not placed at a step:
Other members. Genes: ftcD (ESZ54_05465, A0A4S3B8T9)
